AGORA2 Clostridium saccharoperbutylacetonicum N1 4 HMT: Vitamin B6 metabolism
Organism: Clostridium saccharoperbutylacetonicum N1 4 HMT
10 reactions and 15 genes.

1. Erythrose 4-phosphate dehydrogenase, EC 1.2.1.72
   D-Erythrose 4-phosphate + Water + Nicotinamide adenine dinucleotide ⇌ 4-Phospho-D-erythronate + 2 proton + Nicotinamide adenine dinucleotide - reduced  (cytosol)
   Genes: 931276.5.5162.peg

2. Erythronate 4-phosphate (4per) dehydrogenase, EC 1.1.1.290
   4-Phospho-D-erythronate + Nicotinamide adenine dinucleotide ⇌ proton + Nicotinamide adenine dinucleotide - reduced + 2-Oxo-3-hydroxy-4-phosphobutanoate  (cytosol)
   Genes: 931276.5.4010_4.peg or 931276.5.4795_4.peg or 931276.5.5036_4.peg or 931276.5.5041_4.peg or 931276.5.5654_4.peg or 931276.5.938_4.peg

3. O-Phospho-4-hydroxy-L-threonine:2-oxoglutarate aminotransferase, EC 2.6.1.52
   L-glutamate + 2-Oxo-3-hydroxy-4-phosphobutanoate ⇌ 2-Oxoglutarate + O-Phospho-4-hydroxy-L-threonine  (cytosol)
   Genes: 931276.5.82.peg

4. 4-Hydroxy-L-threonine synthase, EC 4.2.3.1
   Water + O-Phospho-4-hydroxy-L-threonine → 4-Hydroxy-L-threonine + hydrogenphosphate  (cytosol)
   Genes: g.32397.CDS.1474

5. NAD-dependent threonine 4-phosphate dehydrogenase, EC 1.1.1.262
   Nicotinamide adenine dinucleotide + O-Phospho-4-hydroxy-L-threonine ⇌ 2-Amino-3-oxo-4-phosphonooxybutyrate + proton + Nicotinamide adenine dinucleotide - reduced  (cytosol)
   Genes: 931276.5.4017_6.peg

6. 4-hydroxythreonine-4-phosphate dehydrogenase, EC 1.1.1.262
   2-Amino-3-oxo-4-phosphonooxybutyrate + proton → 3-Amino-2-oxopropyl phosphate + Carbon dioxide  (cytosol)
   Genes: g.32397.CDS.4174

7. Pyridoxine biosynthesis glutamine amidotransferase, EC 2.4.2.-
   Glyceraldehyde 3-phosphate + L-glutamine + D-ribulose 5-phosphate(2-) → L-glutamate + 3 Water + proton + hydrogenphosphate + Pyridoxal 5-phosphate  (cytosol)
   Genes: 931276.4.peg.5694

8. Pyridoxamine Kinase, EC 2.7.1.35
   ATP + Pyridoxamine → ADP + proton + Pyridoxamine 5-phosphate  (cytosol)
   Genes: g.32397.CDS.2348 or g.32397.CDS.928

9. Pyridoxal Kinase, EC 2.7.1.35
   ATP + Pyridoxal → ADP + proton + Pyridoxal 5-phosphate  (cytosol)
   Genes: 931276.5.2559_11.peg

10. Pyridoxine Kinase, EC 2.7.1.35
   ATP + Pyridoxine → ADP + proton + Pyridoxine 5-phosphate  (cytosol)
   Genes: g.32397.CDS.2348 or g.32397.CDS.928

Genes: g.32397.CDS.1474, g.32397.CDS.4174, 931276.5.5162.peg, 931276.5.82.peg, 931276.5.4010_4.peg, 931276.5.4795_4.peg, 931276.5.5036_4.peg, 931276.5.5041_4.peg, 931276.5.5654_4.peg, 931276.5.938_4.peg, 931276.5.4017_6.peg, 931276.4.peg.5694, g.32397.CDS.2348, g.32397.CDS.928, 931276.5.2559_11.peg